Organism: Candidatus Mycoplasma haematobovis. Proteins placed by automatic annotation (unreviewed entries).

Sub-pathway: UDP from UMP (UMPK route)
Step 1 of 1: UMP kinase (EC 2.7.4.22). Genes: pyrH (A6V39_04760, A0A1A9QCX2)
  UMP + ATP = UDP + ADP [RHEA:24400]

Sub-pathway: CTP from UDP
Step 2 of 2: CTP synthase (glutamine hydrolyzing) (EC 6.3.4.2). Genes: A6V39_03130 (A0A1A9QCU2)
  UTP + L-glutamine + ATP + H2O = CTP + L-glutamate + ADP + phosphate + 2 H(+) [RHEA:26426]

Pathway: CTP biosynthesis via de novo pathway (pyrimidine metabolism) in Candidatus Mycoplasma haematobovis.
